putrescine degradation IV

Organism: Musa acuminata
Source: BananaCyc enzyme list, placed on PMN pathways by enzyme name (computationally predicted pathway/genome database)

Reaction steps:
1. dioxygen + H2O + putrescine => ammonium + hydrogen peroxide + 4-aminobutanal (EC 1.4.3.10; PUTRESCINE-OXIDASE-RXN)
   enzyme: putrescine oxidase, encoded by MA08_G03220, MA08_G19930
2. 4-aminobutanal <=> 1-pyrroline + H2O (EC 2.6.1.82; RXN-6423; spontaneous)
3. 4-aminobutanal + NAD+ + H2O => 4-aminobutanoate + NADH + 2 H+ (EC 1.2.1.19; AMINOBUTDEHYDROG-RXN)
   no enzyme is linked to this step in the database
   follows step 1

Genes (2): MA08_G03220, MA08_G19930

Identifier: PWY-2
Pathway class: Putrescine Degradation
Evidence in the reference record: experimental
References: PMID 9681017

Summary (from the reference record of this pathway):
General Backround Polyamines (the most common of which are putrescine, spermidine and spermine), a group of positively charged small molecules present in virtually in all living organisms, have been implicated in many biological processes, including binding to nucleic acids, stabilizing membranes, and stimulating several enzymes [PMID 3157043, 4873311, 1409623, 2185470]. Although polyamines are clearly necessary for optimal cell growth, a surplus of polyamines can cause inhibition of growth and protein synthesis [PMID 8223591], and thus a balance is desired between the production and breakdown of polyamines About This Pathway The unique feature of this pathway is the enzyme catalyzing the first step, a H2O2-generating copper-containing amine oxidase that acts upon putrescine.
